# Amino acid metabolism > biosynthesis > aspartate family > aspartate-derived amino acids > lysine > diaminopimelate epimerase

Organism: Tripterygium wilfordii
Source: MapMan bin assignment (PLAZA 5.0)

Genes assigned to this bin (1):
- TWI53G1005

Identifier: 4.1.2.2.3.4
Parent bin: Amino acid metabolism > biosynthesis > aspartate family > aspartate-derived amino acids > lysine
